G1 phase

Organism: Brassica juncea
Source: Plant Reactome R-BJU-9640760

Inferred computationally, by protein orthology, from the curated rice pathway; names of forms and residue numbers follow that pathway's proteins.

Part of: Mitosis

Steps (the source gives no order; links and order are inferred where one step's product is used by another):

Step 1: Activation of CDK-activating kinase
Inputs: Homologues of CAK + Homologues of CycH-1
Outputs: CAK:CycH-1
Compartment: nucleoplasm
Where:
  Homologues of CAK = any of BjuB03g36260S, BjuA09g08380S, BjuB03g15940S, BjuB03g22410S, BjuB02g29160S, BjuA07g33480S, BjuA07g28510S, BjuB03g52750S
  Homologues of CycH-1 = any of BjuB07g32230S, BjuA09g66760S
  CAK:CycH-1 = complex of Homologues of CAK, Homologues of CycH-1
Followed by: step 3

Step 2: Formation of partially active CDKA:CycD complex
Inputs: Homologues of CDKA-1 + CycD
Outputs: CDKA:CycD
Compartment: nucleoplasm
Where:
  Homologues of CDKA-1 = any of BjuA01g22700S, BjuA06g26360S, BjuB06g36570S, BjuB05g22590S, BjuB08g11300S
  CycD = any of Homologues of CycD2-1, Homologues of CycD3-2, Homologues of CycD4-1
  Homologues of CycD2-1 = any of BjuB05g07680S, BjuA02g24610S, BjuA07g31220S
  Homologues of CycD3-2 = any of BjuA03g05980S, BjuA08g14440S, BjuB03g42170S, BjuB05g23850S, BjuB06g44180S, BjuA09g22430S, BjuA01g39930S, BjuA01g23490S, BjuA03g17410S, BjuA07g14240S, BjuB05g58450S, BjuB08g09850S, BjuB02g73420S, BjuB02g63950S
  Homologues of CycD4-1 = any of BjuB02g15130S, BjuA10g23720S, BjuA02g00650S, BjuB04g53370S, BjuB01g32990S, BjuA04g14260S, BjuB02g42060S, BjuA09g10660S
  CDKA:CycD = complex of Homologues of CDKA-1, CycD
Followed by: step 3, step 4

Step 3: Formation of active Phospho-CDKA:CycD complex
Inputs: CDKA:CycD + ATP
Outputs: Phospho-CDKA:CycD + ADP
Compartment: nucleoplasm
Catalyst: CAK:CycH-1, cyclin-dependent protein serine/threonine kinase activity (EC 2.7.11.22)
Where:
  Phospho-CDKA:CycD = complex of CycD, Homologues of Phospho-CDKA-1
  Homologues of Phospho-CDKA-1 = any of phospho-BjuA01g22700S, phospho-BjuA06g26360S, phospho-BjuB06g36570S, phospho-BjuB05g22590S, phospho-BjuB08g11300S
  phospho-BjuA01g22700S: with phosphorylated residue
  phospho-BjuA06g26360S: with phosphorylated residue
  phospho-BjuB06g36570S: with phosphorylated residue
  phospho-BjuB05g22590S: with phosphorylated residue
  phospho-BjuB08g11300S: with phosphorylated residue

Step 4: Inactivation of CDKA:CycD complex by binding of CDK inhibitors
Inputs: BjuA09g67430S + CDKA:CycD
Outputs: CDKA:CycD:KRP
Compartment: nucleoplasm
Where:
  CDKA:CycD:KRP = complex of BjuA09g67430S, CDKA:CycD

Members (41): BjuA01g22700S, BjuA01g23490S, BjuA01g39930S, BjuA02g00650S, BjuA02g24610S, BjuA03g05980S, BjuA03g17410S, BjuA04g14260S, BjuA06g26360S, BjuA07g14240S, BjuA07g28510S, BjuA07g31220S, BjuA07g33480S, BjuA08g14440S, BjuA09g08380S, BjuA09g10660S, BjuA09g22430S, BjuA09g66760S, BjuA09g67430S, BjuA10g23720S, BjuB01g32990S, BjuB02g15130S, BjuB02g29160S, BjuB02g42060S, BjuB02g63950S, BjuB02g73420S, BjuB03g15940S, BjuB03g22410S, BjuB03g36260S, BjuB03g42170S, BjuB03g52750S, BjuB04g53370S, BjuB05g07680S, BjuB05g22590S, BjuB05g23850S, BjuB05g58450S, BjuB06g36570S, BjuB06g44180S, BjuB07g32230S, BjuB08g09850S, BjuB08g11300S